Organism: Actinidia chinensis
Source: MapMan bin assignment (PLAZA 5.0)

Genes assigned to this bin (4):
Actinidia08503, Actinidia23483, Actinidia36978, Actinidia40180

MapMan bin: Multi-process regulation > circadian clock system > circadian clock regulator (TIC)
Identifier: 27.1.7
Parent bin: Multi-process regulation > circadian clock system
